Pathway: Riboflavin metabolism - Thiomonas arsenitoxydans
KEGG pathway thi00740
Organism: Thiomonas arsenitoxydans (Prokaryotes > Bacteria > Betaproteobacteria > Thiomonas)
Genes are placed on KEGG's reference pathway by orthology. The organism may not use every step.
Class: Metabolism > Metabolism of cofactors and vitamins

Riboflavin biosynthesis, plants and bacteria, GTP => riboflavin/FMN/FAD (module M00125, partly present):
(1) GTP => 2,5-Diamino-6-(5-phospho-D-ribosylamino)pyrimidin-4(3H)-one. GTP + 4 H2O <=> Formate + 2,5-Diamino-6-(5-phospho-D-ribosylamino)pyrimidin-4(3H)-one + 2 Orthophosphate (R00425, EC 3.5.4.25). Catalysed by 3,4-dihydroxy 2-butanone 4-phosphate synthase / GTP cyclohydrolase II: ribAB (THI_2819).
(2) 2,5-Diamino-6-(5-phospho-D-ribosylamino)pyrimidin-4(3H)-one => 5-Amino-6-(5'-phosphoribosylamino)uracil. 2,5-Diamino-6-(5-phospho-D-ribosylamino)pyrimidin-4(3H)-one + H2O <=> 5-Amino-6-(5'-phosphoribosylamino)uracil + Ammonia (R03459, EC 3.5.4.26). Catalysed by diaminohydroxyphosphoribosylaminopyrimidine deaminase / 5-amino-6-(5-phosphoribosylamino)uracil reductase: ribD (THI_2815).
(3) 5-Amino-6-(5'-phosphoribosylamino)uracil => 5-Amino-6-(5'-phospho-D-ribitylamino)uracil. 5-Amino-6-(5'-phospho-D-ribitylamino)uracil + NADP+ <=> 5-Amino-6-(5'-phosphoribosylamino)uracil + NADPH + H+ (R03458, EC 1.1.1.193). Catalysed by diaminohydroxyphosphoribosylaminopyrimidine deaminase / 5-amino-6-(5-phosphoribosylamino)uracil reductase: ribD.
(4) 5-Amino-6-(5'-phospho-D-ribitylamino)uracil => 5-Amino-6-(1-D-ribitylamino)uracil. Reaction R07280. No gene is listed for this step.
(5) New starting compound: D-Ribulose 5-phosphate => L-3,4-Dihydroxybutan-2-one 4-phosphate. D-Ribulose 5-phosphate <=> L-3,4-Dihydroxybutan-2-one 4-phosphate + Formate (R07281, EC 4.1.99.12). Catalysed by 3,4-dihydroxy 2-butanone 4-phosphate synthase / GTP cyclohydrolase II: ribAB.
(6) 5-Amino-6-(1-D-ribitylamino)uracil + L-3,4-Dihydroxybutan-2-one 4-phosphate => 6,7-Dimethyl-8-(D-ribityl)lumazine. 5-Amino-6-(1-D-ribitylamino)uracil + L-3,4-Dihydroxybutan-2-one 4-phosphate <=> 6,7-Dimethyl-8-(D-ribityl)lumazine + 2 H2O + Orthophosphate (R04457, EC 2.5.1.78). Catalysed by 6,7-dimethyl-8-ribityllumazine synthase: ribH (THI_2820).
(7) 6,7-Dimethyl-8-(D-ribityl)lumazine => Riboflavin. 2 6,7-Dimethyl-8-(D-ribityl)lumazine <=> Riboflavin + 5-Amino-6-(1-D-ribitylamino)uracil (R00066, EC 2.5.1.9). Catalysed by riboflavin synthase: THI_2816.
(8) Riboflavin => FMN. ATP + Riboflavin <=> ADP + FMN (R00549, EC 2.7.1.26). Catalysed by riboflavin kinase / FMN adenylyltransferase: THI_1654.
(9) FMN => FAD. ATP + FMN <=> Diphosphate + FAD (R00161, EC 2.7.7.2). Catalysed by riboflavin kinase / FMN adenylyltransferase: THI_1654.

Further reactions:
  Dimethylallyl phosphate + Reduced FMN => Prenylated FMNH2. Dimethylallyl phosphate + Reduced FMN <=> Prenylated FMNH2 + Orthophosphate (R11225, EC 2.5.1.129). Catalysed by flavin prenyltransferase: ubiX (THI_3034).
  Dimethylallyl diphosphate => Dimethylallyl phosphate. Dimethylallyl diphosphate + H2O <=> Dimethylallyl phosphate + Orthophosphate (R12896, EC 3.6.1.-). Catalysed by ADP-ribose diphosphatase: THI_2623.
  Prenol => Dimethylallyl phosphate. Prenol + ATP <=> Dimethylallyl phosphate + ADP (R12897, EC 2.7.1.-). Catalysed by hydroxyethylthiazole kinase: thiM (THI_2747).
